Molybdopterin biosynthesis in Rhodococcus koreensis

Class: Cofactor biosynthesis. Proteins placed by automatic annotation (unreviewed entries).

Member: molybdopterin molybdotransferase (EC 2.10.1.1). Genes: SAMN04490239_2435 (A0A1H4NTF0), SAMN04490239_2489 (A0A1H4NYE6), SAMN04490239_3258 (A0A1H4QLV5)
  adenylyl-molybdopterin + molybdate = Mo-molybdopterin + AMP + H(+) [RHEA:35047]
Member: GTP 3',8-cyclase (EC 4.1.99.22). Genes: moaA (SAMN04490239_2434, A0A1H4NTB6), moaA (SAMN04490239_6113, A0A1H4WQJ3), moaA (SAMN04490239_9252, A0A1H5ELA9)
  GTP + AH2 + S-adenosyl-L-methionine = (8S)-3',8-cyclo-7,8-dihydroguanosine 5'-triphosphate + 5'-deoxyadenosine + L-methionine + A + H(+) [RHEA:49576]
Member: cyclic pyranopterin monophosphate synthase (EC 4.6.1.17). Genes: moaC (SAMN04490239_2436, A0A1H4NTF4), moaC (SAMN04490239_9251, A0A1H5EKM5)
  (8S)-3',8-cyclo-7,8-dihydroguanosine 5'-triphosphate = cyclic pyranopterin phosphate + diphosphate [RHEA:49580]
